MapMan bin: Enzyme classification > EC_3 hydrolases > EC_3.1 hydrolase acting on ester bond
Species: Brachypodium distachyon
Database: MapMan bin assignment (PLAZA 5.0)
Identifier: 50.3.1
Parent bin: Enzyme classification > EC_3 hydrolases

Genes assigned to this bin (14):
- Bradi2g35130
- LOC100823548 (3-hydroxyisobutyryl-CoA hydrolase-like protein 3, mitochondrial)
- LOC100823982 (probable peptidyl-tRNA hydrolase 2)
- LOC100825495 (S-formylglutathione hydrolase)
- LOC100833448 (fructose-1,6-bisphosphatase class 1)
- LOC100834215 (palmitoyl-protein thioesterase 1)
- LOC100836520 (endonuclease 2)
- LOC100837987 (endonuclease 2)
- LOC100840115 (endonuclease 2)
- LOC100840586 (endonuclease 1)
- LOC100840692 (peptidyl-tRNA hydrolase 2, mitochondrial)
- LOC100840993 (endonuclease 2)
- LOC100842756 (phospholipase D delta)
- LOC100846454 (palmitoyl-protein thioesterase 1)
